Biotin biosynthesis in Denitrificimonas caeni CE14

Genome GCF_027498055.1 (Gammaproteobacteria); 6 of 8 orthologous groups present.

- UbiE, Ubiquinone/menaquinone biosynthesis C-methylase UbiE/MenG (COG2226): O6P33_RS00545 (WP_269818320.1, 256 aa), O6P33_RS01775 (WP_269818542.1, 269 aa), O6P33_RS02805 (WP_269818732.1, 333 aa), O6P33_RS03685 (WP_269818897.1, 200 aa), O6P33_RS05100 (WP_269819136.1, 247 aa), O6P33_RS07855 (WP_269817235.1, 210 aa), O6P33_RS11330 (WP_269817885.1, 269 aa)
- BioF, 7-keto-8-aminopelargonate synthetase (COG0156; EC 2.3.1.47): O6P33_RS01785 (WP_269818544.1, 388 aa)
  6-carboxyhexanoyl-[ACP] + L-alanine + H(+) = (8S)-8-amino-7-oxononanoate + holo-[ACP] + CO2
- BioA, Adenosylmethionine-8-amino-7-oxononanoate aminotransferase (COG0161; EC 2.6.1.62): O6P33_RS01685 (WP_269818526.1, 450 aa)
  (8S)-8-amino-7-oxononanoate + S-adenosyl-L-methionine = S-adenosyl-4-methylsulfanyl-2-oxobutanoate + (7R,8S)-7,8-diammoniononanoate
- BioD, Dethiobiotin synthetase (COG0132; EC 6.3.3.3): O6P33_RS01770 (WP_269818541.1, 230 aa)
  (7R,8S)-7,8-diammoniononanoate + CO2 + ATP = (4R,5S)-dethiobiotin + ADP + phosphate + 3 H(+)
- BioB, Biotin synthase (COG0502; EC 2.8.1.6): O6P33_RS01790 (WP_269818545.1, 352 aa)
  (4R,5S)-dethiobiotin + (sulfur carrier)-SH + 2 reduced [2Fe-2S]-[ferredoxin] + 2 S-adenosyl-L-methionine = (sulfur carrier)-H + biotin + 2 5'-deoxyadenosine + 2 L-methionine + 2 oxidized [2Fe-2S]-[ferredoxin]
- BirA2, Biotin-protein ligase (COG0340; EC 6.3.4.15): O6P33_RS00880 (WP_269818378.1, 317 aa)
  biotin + L-lysyl-[protein] + ATP = N(6)-biotinyl-L-lysyl-[protein] + AMP + diphosphate + H(+)
Not found in this genome: CypX (COG2124), BioW (COG1424)
